IMP biosynthesis via de novo pathway in Streptococcus hillyeri

Class: Purine metabolism. Proteins placed by automatic annotation (unreviewed entries).

Sub-pathway: IMP from 5-formamido-1-(5-phospho-D-ribosyl)imidazole-4-carboxamide
Step 1 of 1: IMP cyclohydrolase (EC 3.5.4.10); phosphoribosylaminoimidazolecarboxamide formyltransferase (EC 2.1.2.3). Genes: purH (EAF07_07035, A0A3L9DRL8)
  IMP + H2O = 5-formamido-1-(5-phospho-D-ribosyl)imidazole-4-carboxamide [RHEA:18445]
  (6R)-10-formyltetrahydrofolate + 5-amino-1-(5-phospho-beta-D-ribosyl)imidazole-4-carboxamide = 5-formamido-1-(5-phospho-D-ribosyl)imidazole-4-carboxamide + (6S)-5,6,7,8-tetrahydrofolate [RHEA:22192]

Sub-pathway: N(1)-(5-phospho-D-ribosyl)glycinamide from 5-phospho-alpha-D-ribose 1-diphosphate
Step 1 of 2: amidophosphoribosyltransferase (EC 2.4.2.14). Genes: purF (EAF07_07010, A0A3L9DR10)
  5-phospho-beta-D-ribosylamine + L-glutamate + diphosphate = 5-phospho-alpha-D-ribose 1-diphosphate + L-glutamine + H2O [RHEA:14905]
Step 2 of 2: phosphoribosylamine--glycine ligase (EC 6.3.4.13). Genes: purD (EAF07_07065, A0A3L9DSS4)
  5-phospho-beta-D-ribosylamine + glycine + ATP = N(1)-(5-phospho-beta-D-ribosyl)glycinamide + ADP + phosphate + H(+) [RHEA:17453]

Sub-pathway: N(2)-formyl-N(1)-(5-phospho-D-ribosyl)glycinamide from N(1)-(5-phospho-D-ribosyl)glycinamide (10-formyl THF route)
Step 1 of 1: phosphoribosylglycinamide formyltransferase 1 (EC 2.1.2.2). Genes: purN (EAF07_07025, A0A3L9DMW6)
  N(1)-(5-phospho-beta-D-ribosyl)glycinamide + (6R)-10-formyltetrahydrofolate = N(2)-formyl-N(1)-(5-phospho-beta-D-ribosyl)glycinamide + (6S)-5,6,7,8-tetrahydrofolate + H(+) [RHEA:15053]

Sub-pathway: 5-amino-1-(5-phospho-D-ribosyl)imidazole from N(2)-formyl-N(1)-(5-phospho-D-ribosyl)glycinamide
Step 2 of 2: phosphoribosylformylglycinamidine cyclo-ligase (EC 6.3.3.1). Genes: purM (EAF07_07020, A0A3L9DV62)
  2-formamido-N(1)-(5-O-phospho-beta-D-ribosyl)acetamidine + ATP = 5-amino-1-(5-phospho-beta-D-ribosyl)imidazole + ADP + phosphate + H(+) [RHEA:23032]

Sub-pathway: 5-amino-1-(5-phospho-D-ribosyl)imidazole-4-carboxylate from 5-amino-1-(5-phospho-D-ribosyl)imidazole (N5-CAIR route)
Step 1 of 2: 5-(carboxyamino)imidazole ribonucleotide synthase (EC 6.3.4.18). Genes: purK (EAF07_07075, A0A3L9DMX7)
  5-amino-1-(5-phospho-beta-D-ribosyl)imidazole + hydrogencarbonate + ATP = 5-carboxyamino-1-(5-phospho-D-ribosyl)imidazole + ADP + phosphate + 2 H(+) [RHEA:19317]
Step 2 of 2: 5-(carboxyamino)imidazole ribonucleotide mutase (EC 5.4.99.18). Genes: purE (EAF07_07070, A0A3L9DV71)
  5-carboxyamino-1-(5-phospho-D-ribosyl)imidazole + H(+) = 5-amino-1-(5-phospho-D-ribosyl)imidazole-4-carboxylate [RHEA:13193]

Sub-pathway: 5-amino-1-(5-phospho-D-ribosyl)imidazole-4-carboxamide from 5-amino-1-(5-phospho-D-ribosyl)imidazole-4-carboxylate
Step 1 of 2: phosphoribosylaminoimidazolesuccinocarboxamide synthase (EC 6.3.2.6). Genes: purC (EAF07_07000, A0A3L9DMH7)
  5-amino-1-(5-phospho-D-ribosyl)imidazole-4-carboxylate + L-aspartate + ATP = (2S)-2-[5-amino-1-(5-phospho-beta-D-ribosyl)imidazole-4-carboxamido]succinate + ADP + phosphate + 2 H(+) [RHEA:22628]
Step 2 of 2: adenylosuccinate lyase (EC 4.3.2.2). Genes: purB (EAF07_07090, A0A3L9DPV2)
  N(6)-(1,2-dicarboxyethyl)-AMP = fumarate + AMP [RHEA:16853]
  (2S)-2-[5-amino-1-(5-phospho-beta-D-ribosyl)imidazole-4-carboxamido]succinate = 5-amino-1-(5-phospho-beta-D-ribosyl)imidazole-4-carboxamide + fumarate [RHEA:23920]
